Pathway: Degradation of flavonoids - Hymenobacter taeanensis
KEGG pathway hts00946
Organism: Hymenobacter taeanensis (Prokaryotes > Bacteria > Bacteroidota > Hymenobacter)
Genes are placed on KEGG's reference pathway by orthology. The organism may not use every step.
Class: Metabolism > Biosynthesis of other secondary metabolites

[Reactions]
* Daidzin => Daidzein. Daidzin + H2O <=> Daidzein + beta-D-Glucose (R13051, EC 3.2.1.21). Catalysed by beta-glucosidase: HMJ29_06350, bglX (HMJ29_13595), HMJ29_13620, HMJ29_14570, bglX (HMJ29_19005).
* Genistin => Genistein. Genistin + H2O <=> Genistein + beta-D-Glucose (R13052, EC 3.2.1.21). Catalysed by beta-glucosidase: HMJ29_06350, bglX, HMJ29_13620, HMJ29_14570.
* Isoquercitrin => Quercetin. Isoquercitrin + H2O <=> Quercetin + beta-D-Glucose (R13065, EC 3.2.1.21). Catalysed by beta-glucosidase: HMJ29_06350, bglX, HMJ29_13620, HMJ29_14570.
* Naringenin 7-O-beta-D-glucoside => Naringenin. Naringenin 7-O-beta-D-glucoside + H2O <=> Naringenin + beta-D-Glucose (R13081, EC 3.2.1.21). Catalysed by beta-glucosidase: HMJ29_06350, bglX, HMJ29_13620, HMJ29_14570.
